Pathway: Protein export - Hymenobacter cellulosilyticus
KEGG pathway hcu03060
Organism: Hymenobacter cellulosilyticus (Prokaryotes > Bacteria > Bacteroidota > Hymenobacter)
Derived from the reference map by orthology, which does not show that the pathway is active here.
Class: Genetic Information Processing > Folding, sorting and degradation

[Genes]
  secY (MUN79_00295): preprotein translocase subunit SecY [K03076]
  secE (MUN79_00470): preprotein translocase subunit SecE [K03073]
  secG (MUN79_21075): preprotein translocase subunit SecG [K03075]
  yajC (MUN79_05665): preprotein translocase subunit YajC [K03210]
  secA (MUN79_00100): preprotein translocase subunit SecA [K03070; EC 7.4.2.8]
  ffh (MUN79_16695): signal recognition particle protein [K03106; EC 3.6.5.4]
  ffs (MUN79_16530): signal recognition particle sRNA small type [K01983]
  MUN79_01195: twin-arginine translocase TatA/TatE family subunit [K03116]
  tatC (MUN79_05015): twin-arginine translocase subunit TatC [K03118]
  lepB (MUN79_25895): signal peptidase I [K03100; EC 3.4.21.89]
  MUN79_05285: lipoprotein signal peptidase [K03101; EC 3.4.23.36]
